Organism: Brassica oleracea
Source: MapMan bin assignment (PLAZA 5.0)

Ubiquitination complex adapter component DDB1 (3):
BolC3t20633H BolC3t17691H BolC9t56079H

Component DDB2 (1):
BolC2t07428H

MapMan bin: DNA damage response > nucleotide excision repair (NER) > global genome nucleotide excision repair (GG-NER) > UV-damaged DNA-binding protein (UV-DDB) heterodimer
Identifier: 14.6.1.3
Parent bin: DNA damage response > nucleotide excision repair (NER) > global genome nucleotide excision repair (GG-NER)
Child terms with annotated genes: DNA damage response > nucleotide excision repair (NER) > global genome nucleotide excision repair (GG-NER) > UV-damaged DNA-binding protein (UV-DDB) heterodimer > ubiquitination complex adapter component DDB1 (3); DNA damage response > nucleotide excision repair (NER) > global genome nucleotide excision repair (GG-NER) > UV-damaged DNA-binding protein (UV-DDB) heterodimer > component DDB2 (1)
